Polyketide sugar unit biosynthesis - Streptomyces finlayi
KEGG pathway sfiy00523
Organism: Streptomyces finlayi (Prokaryotes > Bacteria > Actinomycetota > Streptomyces)
Derived from the reference map by orthology, which does not show that the pathway is active here.
Class: Metabolism > Metabolism of terpenoids and polyketides

[dTDP-L-Rha biosynthesis, Glc-1P => dTDP-L-Rha (module M00793, partly present)]
1. D-Glucose 1-phosphate => dTDP-glucose. dTTP + D-Glucose 1-phosphate <=> Diphosphate + dTDP-glucose (R02328, EC 2.7.7.24). Catalysed by glucose-1-phosphate thymidylyltransferase: F0344_34920.
2. dTDP-glucose => dTDP-4-oxo-6-deoxy-D-glucose. dTDP-glucose <=> dTDP-4-oxo-6-deoxy-D-glucose + H2O (R06513, EC 4.2.1.46). Catalysed by dTDP-glucose 4,6-dehydratase: F0344_01795.
3. dTDP-4-oxo-6-deoxy-D-glucose => dTDP-4-dehydro-beta-L-rhamnose. Reaction R06514. No gene is listed for this step.
4. dTDP-4-dehydro-beta-L-rhamnose => dTDP-L-rhamnose. Reaction R02777. No gene is listed for this step.

[Further reactions]
dTDP-3,4-dioxo-2,6-dideoxy-D-glucose => dTDP-4-oxo-2,6-dideoxy-D-allose. dTDP-3,4-dioxo-2,6-dideoxy-D-glucose + NADPH + H+ <=> dTDP-4-oxo-2,6-dideoxy-D-allose + NADP+ (R11051, EC 1.1.1.-). Catalysed by NDP-hexose C3-ketoreductase / dTDP-4-oxo-2-deoxy-alpha-D-pentos-2-ene 2,3-reductase: F0344_35040.
dTDP-glucose => dTDP-D-glucuronate. dTDP-glucose + 2 NAD+ + H2O <=> dTDP-D-glucuronate + 2 NADH + 2 H+ (R11471, EC 1.1.1.-). Catalysed by dTDP-alpha-D-glucose dehydrogenase: F0344_35000.
dTDP-D-glucuronate => dTDP-4-oxo-alpha-D-xylose. dTDP-D-glucuronate + NAD+ <=> dTDP-4-oxo-alpha-D-xylose + CO2 + NADH + H+ (R11472, EC 1.1.1.-). Catalysed by dTDP-alpha-D-glucuronic acid decarboxylase: F0344_35005.
dTDP-4-oxo-2-deoxy-alpha-D-pentos-2-ene => dTDP-4-oxo-2-deoxy-beta-L-xylose. dTDP-4-oxo-2-deoxy-alpha-D-pentos-2-ene + NADPH + H+ <=> dTDP-4-oxo-2-deoxy-beta-L-xylose + NADP+ (R11474, EC 1.1.1.-). Catalysed by NDP-hexose C3-ketoreductase / dTDP-4-oxo-2-deoxy-alpha-D-pentos-2-ene 2,3-reductase: F0344_35040.
dTDP-6-deoxy-beta-L-talose <=> dTDP-L-rhamnose (R10279, EC 5.1.3.25). Catalysed by dTDP-L-rhamnose 4-epimerase: F0344_18520.

[Compounds on the reference map, across all species]
D-Glucose 1-phosphate; dTDP-4-dehydro-beta-L-rhamnose; dTDP-glucose; dTDP-6-deoxy-beta-L-talose; dTDP-L-rhamnose; dTDP-4-amino-4,6-dideoxy-D-glucose; dTDP-D-glucuronate; dTDP-3,4-dioxo-2,6-dideoxy-D-glucose; dTDP-D-fucose; dTDP-4-dimethylamino-4,6-dideoxy-5-C-methyl-D-allose; dTDP-4-oxo-5-C-methyl-L-rhamnose; dTDP-4-amino-4,6-dideoxy-5-C-methyl-D-allose; dTDP-4-oxo-6-deoxy-D-glucose; dTDP-3-oxo-6-deoxy-D-glucose; dTDP-3-oxo-4,6-dideoxy-D-glucose; dTDP-3-amino-3,4,6-trideoxy-D-glucose; dTDP-D-desosamine; dTDP-6-deoxy-D-allose; dTDP-3-methyl-4-oxo-2,6-dideoxy-L-allose; dTDP-L-mycarose; Maltol; dTDP-L-megosamine; dTDP-L-olivose; dTDP-L-oleandrose; dTDP-4-oxo-2,6-dideoxy-D-glucose; dTDP-3-amino-3,6-dideoxy-D-glucose; dTDP-4-oxo-6-deoxy-D-allose; dTDP-4-oxo-2,6-dideoxy-L-mannose; dTDP-4-oxo-2,6-dideoxy-D-allose; dTDP-D-mycaminose; dTDP-3-amino-2,3,6-trideoxy-4-keto-D-glucose; dTDP-5-dimethyl-L-lyxose; dTDP-3-oxo-2,6-dideoxy-D-glucose; dTDP-2,6-dideoxy-D-kanosamine; dTDP-D-angolosamine; dTDP-4-oxo-2,3,6-trideoxy-D-glucose; dTDP-4-amino-2,3,4,6-tetradeoxy-D-glucose; dTDP-D-forosamine; dTDP-3-methyl-4-oxo-2,6-dideoxy-D-glucose; dTDP-3-amino-3,6-dideoxy-alpha-D-galactopyranose; dTDP-3-dimethylamino-3,6-dideoxy-alpha-D-galactopyranose; dTDP-3-dehydro-6-deoxy-alpha-D-galactopyranose; dTDP-3-acetamido-3,6-dideoxy-alpha-D-galactopyranose; dTDP-alpha-D-fucofuranose; dTDP-3-O-methyl-4-oxo-2,6-dideoxy-L-mannose; dTDP-3-N,N-dimethylamino-2,3,6-trideoxy-4-keto-D-glucose; dTDP-3-N,N-dimethylamino-4-oxo-2,3,6-trideoxy-L-allose; dTDP-4-hydroxyamino-4,6-dideoxy-alpha-D-glucose; dTDP-4-deoxy-4-thio-alpha-D-digitoxose; dTDP-3-O-methyl-beta-L-rhamnose; dTDP-4-oxo-alpha-D-xylose; dTDP-4-oxo-2-deoxy-alpha-D-pentos-2-ene; dTDP-4-oxo-2-deoxy-beta-L-xylose; dTDP-4-amino-2,4-dideoxy-beta-L-xylose; dTDP-4-methylamino-2,4-dideoxy-beta-L-xylose; dTDP-4-ethylamino-3-O-methyl-2,4-dideoxy-L-threo-pentopyranose; dTDP-3-methyl-4-oxo-alpha-D-ribopyranose; dTDP-madurosamine

[Related pathways]
Novobiocin biosynthesis; Amino sugar and nucleotide sugar metabolism; Streptomycin biosynthesis; Biosynthesis of enediyne antibiotics
